Aromatic amino acid biosynthesis in Luteibacter rhizovicinus DSM 16549 LJ96

Genome GCF_001887595.1 (Gammaproteobacteria); 16 of 23 orthologous groups present.

- AroG2, 3-deoxy-D-arabino-heptulosonate 7-phosphate (DAHP) synthase (COG3200; EC 2.5.1.54): BJI69_RS12270 (WP_046967231.1, 457 aa)
- AroB, 3-dehydroquinate synthetase (COG0337; EC 4.2.3.4): BJI69_RS12840 (WP_046966365.1, 355 aa)
- AroQ, 3-dehydroquinate dehydratase (COG0757; EC 4.2.1.10): BJI69_RS04545 (WP_046968176.1, 149 aa)
- AroE, Shikimate 5-dehydrogenase (COG0169; EC 1.1.1.25): BJI69_RS07470 (WP_046968092.1, 276 aa)
- AroK, Shikimate kinase (COG0703; EC 2.7.1.71): BJI69_RS12845 (WP_046966450.1, 176 aa)
- AroA, 5-enolpyruvylshikimate-3-phosphate synthase (COG0128; EC 2.5.1.19): BJI69_RS14185 (WP_046966080.1, 436 aa)
- AroC, Chorismate synthase (COG0082; EC 4.2.3.5): BJI69_RS15505 (WP_046968950.1, 371 aa)
- PheA, Chorismate mutase (COG1605; EC 5.4.99.5): BJI69_RS14175 (WP_046966082.1, 366 aa)
- PheA2, Prephenate dehydratase (COG0077; EC 4.2.1.51): BJI69_RS14175 (WP_046966082.1, 366 aa)
- TrpE, Anthranilate/para-aminobenzoate synthases component I (COG0147): BJI69_RS10335 (WP_046967900.1, 491 aa), BJI69_RS21560 (WP_125903210.1, 441 aa)
- PabA, Anthranilate/para-aminobenzoate synthase component II (glutamine amidotransferase) (COG0512): BJI69_RS04885 (WP_046966868.1, 198 aa)
- TrpD, Anthranilate phosphoribosyltransferase glycosyltransferase domain (COG0547; EC 2.4.2.18): BJI69_RS04880 (WP_046966867.1, 343 aa)
- TrpF, Phosphoribosylanthranilate isomerase (COG0135; EC 5.3.1.24): BJI69_RS15535 (WP_046981936.1, 203 aa)
- TrpC, Indole-3-glycerol phosphate synthase (COG0134; EC 4.1.1.48): BJI69_RS04875 (WP_046966866.1, 282 aa)
- TrpA, Tryptophan synthase alpha chain (COG0159; EC 4.2.1.20): BJI69_RS15545 (WP_046981934.1, 266 aa)
- TrpB, Tryptophan synthase beta chain (COG0133; EC 4.2.1.20): BJI69_RS15540 (WP_046981935.1, 403 aa)
Not found in this genome: AroGA (COG2876), AroG1 (COG0722), AroD (COG0710), AroK2 (COG1685), AroH (COG4401), TyrA (COG0287), TrpB2 (COG1350)
